Pyruvate metabolism in Prevotella sp C561
Subsystem of AGORA2 Prevotella sp C561, a genome-scale metabolic model of Prevotella sp C561, version 2.01. It holds 9 reactions and 9 genes.
Reactions are grouped by the subsystem they have in other AGORA2 strains.

- Acetate + ATP <=> Acetyl phosphate + ADP in the cytoplasm. acetate kinase (EC 2.7.2.1), encoded by HMPREF0666_RS11615.
- Acetyl-CoA + phosphate <=> Acetyl phosphate + CoA in the cytoplasm. phosphotransacetylase (EC 2.3.1.8), encoded by HMPREF0666_RS11610.
- H2O + (R)-S-lactoylglutathionate(1-) => Reduced glutathione + H+ + D-lactate in the cytoplasm. Hydroxyacylglutathione Hydrolase (EC 3.1.2.6), encoded by HMPREF0666_RS02095.
- 2 Ferricytochrome c + D-lactate => 2 Ferrocytochrome C + 2 H+ + Pyruvate in the cytoplasm. D-Lactate dehydrogenase irreversible (EC 1.1.2.4, 1.1.2.5), encoded by HMPREF0666_RS04475.
- D-lactate + NAD+ <=> H+ + NADH + Pyruvate in the cytoplasm. D-Lactate Dehydrogenase (EC 1.1.1.28), encoded by HMPREF0666_RS04475.
- CoA + Pyruvate => Acetyl-CoA + Formate in the cytoplasm. pyruvate formate lyase (EC 2.3.1.54), encoded by HMPREF0666_RS11550 or HMPREF0666_RS11545 or HMPREF0666_RS01500.
- Acetyl-CoA + CO2 + Reduced ferredoxin <=> CoA + Oxidized ferredoxin + H+ + Pyruvate in the cytoplasm. Pyruvate-flavodoxin oxidoreductase (EC 1.2.7.-) (EC 1.2.7.1), encoded by HMPREF0666_RS05445.
- D-lactate + Ubiquinone-8 => Pyruvate + Ubiquinol-8 in the cytoplasm. D-lactate dehydrogenase (EC 1.1.2.4), encoded by HMPREF0666_RS04475.
- L-malate + NADP+ => CO2 + NADPH + Pyruvate in the cytoplasm. Malic Enzyme (NADP) (EC 1.1.1.40), encoded by HMPREF0666_RS02775.

Genes: HMPREF0666_RS11615, HMPREF0666_RS04475, HMPREF0666_RS02095, HMPREF0666_RS02775, HMPREF0666_RS11550, HMPREF0666_RS11545, HMPREF0666_RS01500, HMPREF0666_RS05445, HMPREF0666_RS11610